A KEGG organism pathway
Organism: Rasiella rasia (Prokaryotes > Bacteria > Bacteroidota > Rasiella)
The steps and any description are KEGG's general ones. This genome's genes are matched to them by orthology.
Only part of this genome's gene assignments is listed here.

[Reactions]
* D-Glucuronate <=> L-Gulonate. L-Gulonate + NADP+ <=> D-Glucuronate + NADPH + H+ (R01481, EC 1.1.1.2). Catalysed by alcohol dehydrogenase (NADP+): G5B37_02935.
* D-Glucuronolactone <=> D-Glucarate. D-Glucuronolactone + NAD+ + 2 H2O <=> D-Glucarate + NADH + H+ (R02957, EC 1.2.1.3). Catalysed by aldehyde dehydrogenase (NAD+): G5B37_14860.
* 2,5-Dioxopentanoate <=> 2-Oxoglutarate. 2,5-Dioxopentanoate + NADP+ + H2O <=> 2-Oxoglutarate + NADPH + H+ (R00264, EC 1.2.1.3). Catalysed by aldehyde dehydrogenase (NAD+): G5B37_14860.

Name of this pathway: Ascorbate and aldarate metabolism - Rasiella rasia
KEGG pathway mgel00053
Class: Metabolism > Carbohydrate metabolism
